Organism: Solanum lycopersicum
Source: MapMan bin assignment (PLAZA 5.0)

Genes assigned to this bin (1):
- CBL10 (calcineurin B-like 10)

MapMan bin: External stimuli response > salinity > SOS (Salt Overly Sensitive) signalling pathway > SOS3-SOS2 signalling > calcium-dependent regulatory protein (SCaBP8/CBL10)
Identifier: 26.6.1.1.3
Parent bin: External stimuli response > salinity > SOS (Salt Overly Sensitive) signalling pathway > SOS3-SOS2 signalling
